Organism: Desmodus rotundus. Proteins placed by automatic annotation (unreviewed entries).

Sub-pathway: alpha-D-glucosamine 6-phosphate from D-fructose 6-phosphate
Step 1 of 1: glucosamine-6-phosphate deaminase (EC 3.5.99.6). Genes: K9IHH7
  alpha-D-glucosamine 6-phosphate + H2O = beta-D-fructose 6-phosphate + NH4(+) [RHEA:12172]
Step 1 of 1: glutamine--fructose-6-phosphate transaminase (isomerizing) (EC 2.6.1.16). Genes: K9IM73
  D-fructose 6-phosphate + L-glutamine = D-glucosamine 6-phosphate + L-glutamate [RHEA:13237]

Pathway: UDP-N-acetyl-alpha-D-glucosamine biosynthesis (nucleotide-sugar biosynthesis) in Desmodus rotundus.
